Organism: Mogibacterium diversum. Proteins placed by automatic annotation (unreviewed entries).

Sub-pathway: 1-deoxy-D-xylulose 5-phosphate from D-glyceraldehyde 3-phosphate and pyruvate
Step 1 of 1: 1-deoxy-D-xylulose-5-phosphate synthase (EC 2.2.1.7). Genes: dxs (C5Q96_02625, A0A2S0L3D7)
  D-glyceraldehyde 3-phosphate + pyruvate + H(+) = 1-deoxy-D-xylulose 5-phosphate + CO2 [RHEA:12605]

Pathway: 1-deoxy-D-xylulose 5-phosphate biosynthesis (metabolic intermediate biosynthesis) in Mogibacterium diversum.
